Organism: Hylia prasina. Proteins placed by automatic annotation (unreviewed entries).

Member: 4-hydroxybenzoate polyprenyltransferase (EC 2.5.1.39). Genes: Ubiad1 (HYLPRA_R00350, A0A7K5WCZ6)
  menadiol + (2E,6E,10E)-geranylgeranyl diphosphate = menaquinol-4 + diphosphate [RHEA:74083]
  all-trans-decaprenyl diphosphate + 4-hydroxybenzoate = 4-hydroxy-3-(all-trans-decaprenyl)benzoate + diphosphate [RHEA:44564]

Pathway: menaquinone biosynthesis (quinol/quinone metabolism) in Hylia prasina.
